MapMan bin: Solute transport > carrier-mediated transport > APC superfamily > NCS-1 family > nucleobase cation transporter (PLUTO)
Species: Brassica napus
Database: MapMan bin assignment (PLAZA 5.0)
Identifier: 24.2.3.2.1
Parent bin: Solute transport > carrier-mediated transport > APC superfamily > NCS-1 family

Genes assigned to this bin (2):
- A03p01230
- C03p01590
